Teichoic acid biosynthesis in Propionispora hippei DSM 15287

Class: Cell wall biogenesis. Proteins placed by automatic annotation (unreviewed entries).

Member: N-acetylglucosaminyldiphosphoundecaprenol N-acetyl-beta-D-mannosaminyltransferase (EC 2.4.1.187). Genes: SAMN02745170_00296 (A0A1M6AUI2)
  UDP-N-acetyl-alpha-D-mannosamine + N-acetyl-alpha-D-glucosaminyl-di-trans,octa-cis-undecaprenyl diphosphate = N-acetyl-beta-D-mannosaminyl-(1->4)-N-acetyl-alpha-D-glucosaminyl di-trans,octa-cis-undecaprenyl diphosphate + UDP + H(+) [RHEA:16053]
